A KEGG organism pathway
Organism: Alteromonas marina (Prokaryotes > Bacteria > other Gammaproteobacteria > Alteromonas)
The steps and any description are KEGG's general ones. This genome's genes are matched to them by orthology.
Only part of this genome's gene assignments is listed here.

Genes:
ribA (ACI7YQ_00920): (GenBank) GTP cyclohydrolase II [K01497; EC 3.5.4.25]
panP (ACI7YQ_17420): (GenBank) pyridoxal-dependent aspartate 1-decarboxylase PanP [K01580; EC 4.1.1.15]
ACI7YQ_06060: 3-deoxy-7-phosphoheptulonate synthase [K01626; EC 2.5.1.54]
ACI7YQ_06430: class II 3-deoxy-7-phosphoheptulonate synthase [K01626; EC 2.5.1.54]
ACI7YQ_06645: anthranilate synthase component 1 [K01657; EC 4.1.3.27]
ACI7YQ_06640: aminodeoxychorismate/anthranilate synthase component II [K01658; EC 4.1.3.27]
ACI7YQ_03235: AMP-binding protein [K01897; EC 6.2.1.3]
ACI7YQ_11340: AMP-binding protein [K01897; EC 6.2.1.3]
fadD (ACI7YQ_12230): (GenBank) long-chain-fatty-acid--CoA ligase FadD [K01897; EC 6.2.1.3]
ACI7YQ_15360: PotD/PotF family extracellular solute-binding protein [K02055]
secA (ACI7YQ_14470): (GenBank) preprotein translocase subunit SecA [K03070; EC 7.4.2.8]
secB (ACI7YQ_02070): preprotein translocase subunit SecB [K03071]
secE (ACI7YQ_17575): preprotein translocase subunit SecE [K03073]
secG (ACI7YQ_08850): preprotein translocase subunit SecG [K03075]
secY (ACI7YQ_16885): preprotein translocase subunit SecY [K03076]
ffh (ACI7YQ_05965): (GenBank) signal recognition particle protein [K03106; EC 3.6.5.4]
ftsY (ACI7YQ_17355): fused signal recognition particle receptor [K03110]
yajC (ACI7YQ_13235): preprotein translocase subunit YajC [K03210]
yidC (ACI7YQ_19450): YidC/Oxa1 family membrane protein insertase [K03217]
hfq (ACI7YQ_17810): host factor-I protein [K03666]
ACI7YQ_06110: sensor histidine kinase [K07711; EC 2.7.13.3]
ribD (ACI7YQ_12675): (GenBank) bifunctional diaminohydroxyphosphoribosylaminopyrimidine deaminase/5-amino-6-(5-phosphoribosylamino)uracil reductase RibD [K11752; EC 3.5.4.26, 1.1.1.193]
secD (ACI7YQ_03745): SecD/SecF fusion protein [K12257]

The pathway described above: Quorum sensing - Alteromonas marina
KEGG pathway amab02024
Class: Cellular Processes > Cellular community - prokaryotes
